Organism: Collimonas arenae. Proteins placed by automatic annotation (unreviewed entries).

Sub-pathway: CMP-3-deoxy-D-manno-octulosonate from 3-deoxy-D-manno-octulosonate and CTP
Step 1 of 1: 3-deoxy-manno-octulosonate cytidylyltransferase (EC 2.7.7.38). Genes: kdsB (LT85_3571, A0A0A1FGJ9), kdsB (CAter282_3249, A0A127PTH5)
  3-deoxy-alpha-D-manno-oct-2-ulosonate + CTP = CMP-3-deoxy-beta-D-manno-octulosonate + diphosphate [RHEA:23448]

Pathway: CMP-3-deoxy-D-manno-octulosonate biosynthesis (nucleotide-sugar biosynthesis) in Collimonas arenae.
